One subsystem of AGORA2 Alistipes provencensis DSM 102308, a genome-scale metabolic model of Alistipes provencensis DSM 102308, version 2.01: 16 reactions and 25 genes.

1. D-Fructose 1-Phosphate D-Glyceraldehyde-3-Phosphate-Lyase, EC 4.1.2.13
   D-Fructose 1-phosphate ⇌ Dihydroxyacetone phosphate + D-Glyceraldehyde  (cytosol)
   Genes: BN5935_RS02835

2. Rhamnulose-1-phosphate aldolase, EC 4.1.2.19
   L-Rhamnulose 1-phosphate ⇌ Dihydroxyacetone phosphate + (S)-lactaldehyde  (cytosol)
   Genes: BN5935_RS09360

3. L-fucose isomerase, EC 5.3.1.25
   L-fucose ⇌ L-fuculose  (cytosol)
   Genes: BN5935_RS04855

4. Hexokinase (D-Mannose:ATP), EC 2.7.1.1, 2.7.1.7
   ATP + D-Mannose → ADP + proton + D-Mannose 6-phosphate  (cytosol)

5. Mannose-6-Phosphate Isomerase, EC 5.3.1.8
   D-Mannose 6-phosphate ⇌ D-Fructose 6-phosphate  (cytosol)
   Genes: BN5935_RS02945 or BN5935_RS09525

6. Phosphomannomutase, EC 5.4.2.8
   D-Mannose 1-phosphate ⇌ D-Mannose 6-phosphate  (cytosol)
   Genes: BN5935_RS12195

7. mannose-1-phosphate guanylyltransferase, EC 2.7.7.13
   GTP + proton + D-Mannose 1-phosphate → GDP-alpha-D-mannose(2-) + Diphosphate  (cytosol)
   Genes: BN5935_RS07940

8. GDP-D-Mannose Dehydratase, EC 4.2.1.47
   GDP-alpha-D-mannose(2-) → GDP-4-dehydro-6-deoxy-alpha-D-mannose(2-) + Water  (cytosol)
   Genes: BN5935_RS02255 or BN5935_RS11440

9. GDP-L-Fucose Synthase, EC 1.1.1.271
   GDP-4-dehydro-6-deoxy-alpha-D-mannose(2-) + proton + Nicotinamide adenine dinucleotide phosphate - reduced → GDP-L-fucose(2-) + Nicotinamide adenine dinucleotide phosphate  (cytosol)
   Genes: BN5935_RS11435 or BN5935_RS02250

10. Mannose-1-Phosphate Guanylyltransferase (GDP), EC 2.7.7.22
   GDP + proton + D-Mannose 1-phosphate → GDP-alpha-D-mannose(2-) + hydrogenphosphate  (cytosol)
   Genes: BN5935_RS07940

11. Alpha-galactosidase (EC 3.2.1.22)
   Water + mannotriose (beta-1,4) ⇌ D-Galactose + Melibiose  (cytosol)
   Genes: BN5935_RS09415 or BN5935_RS09420 or BN5935_RS03075 or BN5935_RS05195 or BN5935_RS09355 or BN5935_RS04430 or BN5935_RS00515 or BN5935_RS00840 or BN5935_RS03335 or BN5935_RS03070

12. D-mannitol dehydrogenase, EC 1.1.1.67, 1.1.1.11
   D-Mannitol + Nicotinamide adenine dinucleotide ⇌ D-Fructose + proton + Nicotinamide adenine dinucleotide - reduced  (cytosol)

13. Hexokinase (D-Fructose:ATP), EC 2.7.1.1, 2.7.1.4
   ATP + D-Fructose → ADP + D-Fructose 6-phosphate + proton  (cytosol)
   Genes: BN5935_RS06945

14. xylose isomerase, EC 5.3.1.5
   D-glucose ⇌ D-Fructose  (cytosol)
   Genes: BN5935_RS14700

15. L-rhamnose isomerase, EC 5.3.1.14
   L-Rhamnose ⇌ L-Rhamnulose  (cytosol)
   Genes: BN5935_RS09370

16. rhamnulokinase, EC 2.7.1.5
   ATP + L-Rhamnulose → ADP + proton + L-Rhamnulose 1-phosphate  (cytosol)
   Genes: BN5935_RS09375

Genes: BN5935_RS02835, BN5935_RS04855, BN5935_RS11435, BN5935_RS02250, BN5935_RS02255, BN5935_RS11440, BN5935_RS06945, BN5935_RS07940, BN5935_RS02945, BN5935_RS09525, BN5935_RS09415, BN5935_RS09420, BN5935_RS03075, BN5935_RS05195, BN5935_RS09355, BN5935_RS04430, BN5935_RS00515, BN5935_RS00840, BN5935_RS03335, BN5935_RS03070, BN5935_RS12195, BN5935_RS09370, BN5935_RS09375, BN5935_RS09360, BN5935_RS14700

Subsystem: Fructose and mannose metabolism